Hippo signaling pathway - fly - Neophocaena asiaeorientalis asiaeorientalis (Yangtze finless porpoise)
KEGG pathway nasi04391
Organism: Neophocaena asiaeorientalis asiaeorientalis (Yangtze finless porpoise) (Eukaryotes > Animals > Mammals > Artiodactyla)
Projected from a reference pathway through KEGG orthologs, so not all of it need apply to this organism.
Class: Environmental Information Processing > Signal transduction

Hippo signaling is an evolutionarily conserved signaling pathway that controls organ size during development from flies to humans. The core of the drosophila pathway is a kinase cascade consisting of four proteins including Hippo, Salvador, Warts and Mats. Upon activation by stimuli such as high cell density in cell culture, the Hippo pathway kinase cascade phosphorylates and inhibits the transcriptional co-activator Yorkie, thereby promoting cell apoptosis and restricting organ size overgrowth. When the Hippo pathway is inactivated, Yorkie translocates into the nucleus to bind to transcriptional factors to promote cell growth and proliferation.

Interactions and regulation (reference wiring, genes placed by orthology)
Key: -> activation, -| inhibition, => induced expression, =| repressed expression, --- binding, -+- dissociation, ..> indirect effect, -/- lost interaction, ... state change.
FJX1 -| DCHS2/DCHS1
DCHS2/DCHS1 --- FAT4
CSNK1E -> FAT4 (phosphorylation)
LIX1L -> FAT4
LLGL1/LLGL2 -| PRKCI
PRKCI -> RASSF4/RASSF2 (indirect effect)
RASSF4/RASSF2 -| STK3/112401545 [STK3]
STK3/112401545 [STK3] -> LATS1/LATS2; MOB1B/MOB1A (phosphorylation)
LATS1/LATS2 -| YAP1 (phosphorylation)
ACTG1/ACTB -| LATS1/LATS2 (indirect effect)
RERE --- FAT4
FJX1 -> FAT4
TP63 -> STK3/112401545 [STK3]
MAPK8/MAPK10/MAPK9 -| LATS1/LATS2 (indirect effect)
NF2 --- WWC1
NF2 -> SAV1
WWC1 -> SAV1
the complex of YAP1 + TEAD4 group (TEAD4, TEAD1, TEAD3, TEAD2, 112411262 [TEAD]) => CCNE1/CCNE2; MYC; WWC1; FJX1; CRB2/CRB1; WNT1
CRB2/CRB1 --- CRB2/CRB1
WTIP/AJUBA/LIMD1 -| SAV1; LATS1/LATS2
LLGL1/LLGL2 -| YAP1 (indirect effect)
the complex of TSHZ3/TSHZ2/TSHZ1 + YAP1 => MYC

Genes
WNT1 (112394416): proto-oncogene Wnt-1 [K03209]
PPP2R1B (112405714): serine/threonine-protein phosphatase 2A 65 kDa regulatory subunit A beta isoform isoform X1 [K03456]
PPP2R1A (112415426): serine/threonine-protein phosphatase 2A 65 kDa regulatory subunit A alpha isoform [K03456]
PARD3 (112413880): partitioning defective protein 3 [K04237]
PPP2R2B (112390441): serine/threonine-protein phosphatase 2A 55 kDa regulatory subunit B beta isoform isoform X1 [K04354]
PPP2R2C (112393770): protein phosphatase 2, regulatory subunit B, gamma [K04354]
112410281: LOW QUALITY PROTEIN: serine/threonine-protein phosphatase 2A 55 kDa regulatory subunit B beta isoform-like [K04354]
PPP2R2D (112411217): serine/threonine-protein phosphatase 2A 55 kDa regulatory subunit B delta isoform isoform X1 [K04354]
PPP2R2A (112414997): serine/threonine-protein phosphatase 2A 55 kDa regulatory subunit B alpha isoform [K04354]
MYC (112397143): myc proto-oncogene protein isoform X1 [K04377]
PPP2CA (112399680): serine/threonine-protein phosphatase 2A catalytic subunit alpha isoform [K04382; EC 3.1.3.16]
PPP2CB (112413111): serine/threonine-protein phosphatase 2A catalytic subunit beta isoform [K04382; EC 3.1.3.16]
112401545: LOW QUALITY PROTEIN: serine\/threonine-protein kinase 3-like [K04412]
STK3 (112407351): serine\/threonine-protein kinase 3 [K04412]
MAPK8 (112395723): mitogen-activated protein kinase 8 isoform X1 [K04440; EC 2.7.11.24]
MAPK10 (112412478): mitogen-activated protein kinase 10 isoform X1 [K04440; EC 2.7.11.24]
MAPK9 (112413113): mitogen-activated protein kinase 9 isoform X1 [K04440; EC 2.7.11.24]
SMAD1 (112393821): mothers against decapentaplegic homolog 1 [K04676]
RERE (112402840): arginine-glutamic acid dipeptide repeats protein [K05628]
ACTG1 (112410217): actin, cytoplasmic 2 [K05692]
ACTB (112412020): actin, cytoplasmic 1 [K05692]
PRKCI (112392344): protein kinase C iota type isoform X1 [K06069; EC 2.7.11.13]
PALS1 (112401172): MAGUK p55 subfamily member 5 [K06091]
PARD6A (112391781): partitioning defective protein 6 [K06093]
PARD6B (112403104): partitioning defective protein 6 [K06093]
PARD6G (112406212): partitioning defective protein 6 [K06093]
LLGL1 (112405319): lethal(2) giant larvae protein [K06094]
LLGL2 (112410388): lethal(2) giant larvae protein [K06094]
MPDZ (112410087): multiple PDZ domain protein [K06095]
CCNE1 (112392336): G1/S-specific cyclin-E1 [K06626]
CCNE2 (112407307): G1/S-specific cyclin-E2 [K06626]
YWHAE (112392764): 14-3-3 protein epsilon [K06630]
MOB1B (112405626): MOB kinase activator 1 [K06685]
MOB1A (112413638): MOB kinase activator 1 [K06685]
LATS1 (112401570): serine\/threonine-protein kinase LATS1 [K08791; EC 2.7.11.1]
LATS2 (112405369): serine\/threonine-protein kinase LATS2 [K08791; EC 2.7.11.1]
CSNK1E (112410850): casein kinase I isoform X1 [K08960; EC 2.7.11.1]
TSHZ3 (112392339): teashirt homolog 3 [K09236]
TSHZ2 (112403094): teashirt homolog 2 [K09236]
TSHZ1 (112406124): teashirt homolog 1 [K09236]
TEAD4 (112391688): transcriptional enhancer factor TEF-3 [K09448]
TEAD1 (112407671): transcriptional enhancer factor TEF-1 isoform X1 [K09448]
112411262: LOW QUALITY PROTEIN: transcriptional enhancer factor TEF-4-like [K09448]
TEAD3 (112414044): LOW QUALITY PROTEIN: transcriptional enhancer factor TEF-5 [K09448]
TEAD2 (112415281): transcriptional enhancer factor TEF-4 isoform X1 [K09448]
RASSF4 (112395704): Ras association domain-containing protein 2/4 [K09851]
RASSF2 (112412513): Ras association domain-containing protein 2/4 [K09851]
TP63 (112415618): tumor protein 63 isoform X1 [K10149]
DLG1 (112404263): disks large protein 1 [K12076]
SCRIB (112397011): protein scribble [K16175]
YWHAQ (112394793): 14-3-3 protein theta [K16197]
YWHAB (112400835): 14-3-3 protein beta/alpha [K16197]
YWHAZ (112407323): 14-3-3 protein zeta/delta [K16197]
112407567: 14-3-3 protein theta [K16197]
DCHS2 (112390723): protocadherin-16/23 [K16507]
DCHS1 (112407677): protocadherin-16/23 [K16507]
FAT4 (112399793): protocadherin Fat 4 [K16669]
LIX1L (112391362): LIX1-like protein [K16673]
FJX1 (112404563): four-jointed box protein 1 [K16674]
ZDHHC14 (112401560): palmitoyltransferase ZDHHC14/18 [K16675; EC 2.3.1.225]
ZDHHC18 (112414391): palmitoyltransferase ZDHHC14/18 [K16675; EC 2.3.1.225]
LPP (112414749): lipoma-prefererred partner [K16676]
CRB2 (112411235): protein crumbs [K16681]
CRB1 (112412376): protein crumbs [K16681]
WTIP (112392381): LIM domain-containing protein [K16682]
AJUBA (112397467): LIM domain-containing protein [K16682]
LIMD1 (112413341): LIM domain-containing protein [K16682]
NF2 (112415140): merlin [K16684]
WWC1 (112405127): protein KIBRA [K16685]
SAV1 (112392193): scaffold protein salvador [K16686]
YAP1 (112409969): transcriptional coactivator YAP1 [K16687]
DLG5 (112396487): discs large protein 5 [K24050]
